Protoporphyrin-IX biosynthesis in Aerolutibacter ruishenii

Class: Porphyrin-containing compound metabolism. Proteins placed by automatic annotation (unreviewed entries).

Sub-pathway: 5-aminolevulinate from L-glutamyl-tRNA(Glu)
Step 1 of 2: glutamyl-tRNA reductase (EC 1.2.1.70). Genes: hemA (IP93_00013, A0A562M2H3)
  (S)-4-amino-5-oxopentanoate + tRNA(Glu) + NADP(+) = L-glutamyl-tRNA(Glu) + NADPH + H(+) [RHEA:12344]
Step 2 of 2: glutamate-1-semialdehyde 2,1-aminomutase (EC 5.4.3.8). Genes: hemL (IP93_01975, A0A562LRZ3)
  (S)-4-amino-5-oxopentanoate = 5-aminolevulinate [RHEA:14265]

Sub-pathway: coproporphyrinogen-III from 5-aminolevulinate
Step 1 of 4: porphobilinogen synthase (EC 4.2.1.24). Genes: IP93_00493 (A0A562M148)
  2 5-aminolevulinate = porphobilinogen + 2 H2O + H(+) [RHEA:24064]
Step 2 of 4: hydroxymethylbilane synthase (EC 2.5.1.61). Genes: hemC (IP93_00428, A0A562M4A7)
  4 porphobilinogen + H2O = hydroxymethylbilane + 4 NH4(+) [RHEA:13185]
Step 3 of 4: uroporphyrinogen-III synthase (EC 4.2.1.75). Genes: IP93_00710 (A0A562M184)
  hydroxymethylbilane = uroporphyrinogen III + H2O [RHEA:18965]
Step 4 of 4: uroporphyrinogen decarboxylase (EC 4.1.1.37). Genes: hemE (IP93_02058, A0A562LP87)
  uroporphyrinogen III + 4 H(+) = coproporphyrinogen III + 4 CO2 [RHEA:19865]

Sub-pathway: protoporphyrinogen-IX from coproporphyrinogen-III (AdoMet route)
Step 1 of 1: coproporphyrinogen dehydrogenase (EC 1.3.98.3). Genes: IP93_00867 (A0A562LY36)
  coproporphyrinogen III + 2 S-adenosyl-L-methionine = protoporphyrinogen IX + 2 5'-deoxyadenosine + 2 L-methionine + 2 CO2 [RHEA:15425]

Sub-pathway: protoporphyrinogen-IX from coproporphyrinogen-III (O2 route)
Step 1 of 1: coproporphyrinogen oxidase (EC 1.3.3.3). Genes: hemF (IP93_03032, A0A562LDL9)
  coproporphyrinogen III + O2 + 2 H(+) = protoporphyrinogen IX + 2 CO2 + 2 H2O [RHEA:18257]

Sub-pathway: protoporphyrin-IX from protoporphyrinogen-IX
Step 1 of 1. Genes: IP93_02469 (A0A562LKW3)
  protoporphyrinogen IX + 3 A = protoporphyrin IX + 3 AH2 [RHEA:62000]
